Organism: Streptomyces alboflavus. Proteins placed by automatic annotation (unreviewed entries).

Other members. Genes: psmB (SMD44_01065, A0A1Z1W5I7), pup (SMD44_01700, A0A1Z1W769), pafA (SMD44_01695, A0A1Z1W7A3), psmA (SMD44_01698, A0A1Z1W7B8), psmB (SMD44_01699, A0A1Z1W7C4)

Pathway: proteasomal Pup-dependent pathway (protein degradation) in Streptomyces alboflavus.
